Primary bile acid biosynthesis in Burkholderia phytofirmans (strain DSM 17436 / PsJN)
Subsystem of Path2Models BMID000000140786, a genome-scale metabolic model of Burkholderia phytofirmans (strain DSM 17436 / PsJN). It holds 2 reactions and 2 genes.
The model assigns no subsystems; reactions are grouped by the KEGG pathway of their KEGG reaction, so a group may be only a fragment of its pathway. Arrows are two-way because the pipeline did not curate directions.

- glycocholate + H2O ⇌ glycine + cholate in the intracellular. Glycocholate amidohydrolase (EC 3.5.1.24), encoded by Bphyt_6641 or MetaCyc_GJEX_6716_MONOMER.
- H2O + Taurocholate ⇌ taurine + cholate in the intracellular. Taurocholate amidohydrolase (EC 3.5.1.24), encoded by Bphyt_6641.